MapMan bin: Protein biosynthesis > ribosome biogenesis > rRNA biosynthesis > rRNA transcription > rDNA transcriptional regulator (MAS2)
Species: Vanilla planifolia
Database: MapMan bin assignment (PLAZA 5.0)
Identifier: 17.1.1.1.3
Parent bin: Protein biosynthesis > ribosome biogenesis > rRNA biosynthesis > rRNA transcription

Genes assigned to this bin (1):
- HPP92_009020
